Organism: Allosphingosinicella deserti. Proteins placed by automatic annotation (unreviewed entries).

Sub-pathway: heme A from heme O
Step 1 of 1: heme a synthase (EC 1.17.99.9). Genes: ctaA (C7I55_07735, A0A2P7QVX2)
  Fe(II)-heme o + 2 A + H2O = Fe(II)-heme a + 2 AH2 [RHEA:63388]

Pathway: heme A biosynthesis (porphyrin-containing compound metabolism) in Allosphingosinicella deserti.
